Organism: Kitasatospora setae KM-6054, genome GCF_000269985.1 (Actinomycetota); 14 of 16 orthologous groups of one pathway present.

- GltA, Citrate synthase (COG0372; EC 2.3.3.16): KSE_RS22025 (WP_014137552.1, 366 aa), KSE_RS26935 (WP_033260322.1, 429 aa)
  oxaloacetate + acetyl-CoA + H2O = citrate + CoA + H(+)
- AcnA, Aconitase A (COG1048; EC 4.2.1.3): KSE_RS12980 (WP_014135769.1, 886 aa)
  citrate = D-threo-isocitrate
- IcdM, Isocitrate dehydrogenase (COG2838; EC 1.1.1.42): KSE_RS04845 (WP_014134154.1, 739 aa)
  D-threo-isocitrate + NADP(+) = 2-oxoglutarate + CO2 + NADPH
- LeuB, Isocitrate dehydrogenase (COG0473; EC 1.1.1.42): KSE_RS25300 (WP_014138202.1, 345 aa), KSE_RS29795 (WP_014139086.1, 362 aa)
  D-threo-isocitrate + NADP(+) = 2-oxoglutarate + CO2 + NADPH
- SucA, 2-oxoglutarate dehydrogenase complex, dehydrogenase (E1) component (COG0567; EC 1.2.4.2): KSE_RS24485 (WP_014138040.1, 1250 aa), KSE_RS29320 (WP_014138990.1, 1231 aa)
  N(6)-[(R)-lipoyl]-L-lysyl-[protein] + 2-oxoglutarate + H(+) = N(6)-[(R)-S(8)-succinyldihydrolipoyl]-L-lysyl-[protein] + CO2
- SucD, Succinyl-CoA synthetase, alpha subunit (COG0074; EC 6.2.1.5): KSE_RS15180 (WP_014136198.1, 297 aa)
  succinate + ATP + CoA = succinyl-CoA + ADP + phosphate
- SucC, Succinyl-CoA synthetase, beta subunit (COG0045; EC 6.2.1.5): KSE_RS15185 (WP_014136199.1, 390 aa)
  succinate + ATP + CoA = succinyl-CoA + ADP + phosphate
- SdhA, Succinate dehydrogenase, flavoprotein subunit (COG1053; EC 1.3.5.1): KSE_RS15010 (WP_014136164.1, 580 aa), KSE_RS16395 (WP_014136435.1, 884 aa), KSE_RS35595 (WP_014140244.1, 648 aa)
  a quinone + succinate = fumarate + a quinol
- SdhB/FrdB, Succinate dehydrogenase, Fe-S protein subunit (COG0479; EC 1.3.5.1): KSE_RS15015 (WP_014136165.1, 257 aa), KSE_RS35600 (WP_014140245.1, 242 aa)
  a quinone + succinate = fumarate + a quinol
- TtdA, Fumarate hydratase class I, N-terminal domain (COG1951; EC 4.2.1.2): KSE_RS23590 (WP_014137859.1, 553 aa)
  (S)-malate = fumarate + H2O
- FumA, Fumarate hydratase class I, C-terminal domain (COG1838; EC 4.2.1.2): KSE_RS23590 (WP_014137859.1, 553 aa)
  (S)-malate = fumarate + H2O
- FumC, Fumarase hydratase, class II (COG0114; EC 4.2.1.2): KSE_RS30585 (WP_014139246.1, 470 aa)
  (S)-malate = fumarate + H2O
- Mdh, Malate dehydrogenase (COG0039; EC 1.1.1.37): KSE_RS15080 (WP_014136178.1, 330 aa)
  (S)-malate + NAD(+) = oxaloacetate + NADH + H(+)
- AllD, Malate dehydrogenase (COG2055; EC 1.1.1.37): KSE_RS07615 (WP_014134702.1, 382 aa)
  (S)-malate + NAD(+) = oxaloacetate + NADH + H(+)
Not found in this genome: AcnB (COG1049), Icd (COG0538)

Pathway or system: TCA cycle.
